Galactose metabolism - Shewanella denitrificans
KEGG pathway sdn00052
Organism: Shewanella denitrificans (Prokaryotes > Bacteria > other Gammaproteobacteria > Shewanella)
Projected from a reference pathway through KEGG orthologs, so not all of it need apply to this organism.
Class: Metabolism > Carbohydrate metabolism

## Galactose degradation, Leloir pathway, galactose => alpha-D-glucose-1P (module M00632, partly present)
Step 1: D-Galactose <=> alpha-D-Galactose (R10619, EC 5.1.3.3). Catalysed by aldose 1-epimerase: Sden_0413.
Step 2: alpha-D-Galactose => alpha-D-Galactose 1-phosphate. ATP + alpha-D-Galactose <=> ADP + alpha-D-Galactose 1-phosphate (R01092, EC 2.7.1.6). Catalysed by galactokinase: Sden_0414.
Step 3: alpha-D-Galactose 1-phosphate + UDP-glucose <=> UDP-alpha-D-galactose + D-Glucose 1-phosphate. Reaction R00955. No gene is listed for this step.
Step 4: UDP-alpha-D-galactose <=> UDP-glucose. UDP-glucose <=> UDP-alpha-D-galactose (R00291, EC 5.1.3.2). Catalysed by UDP-glucose 4-epimerase: Sden_2597, Sden_2644.

## Further reactions
* Sucrose => D-Glucose + D-Fructose. Sucrose + H2O <=> D-Fructose + D-Glucose (R00801, EC 3.2.1.20). Catalysed by alpha-glucosidase: Sden_2002, Sden_2028.
* D-Glucose 1-phosphate <=> UDP-glucose. UTP + D-Glucose 1-phosphate <=> Diphosphate + UDP-glucose (R00289, EC 2.7.7.9). Catalysed by UTP--glucose-1-phosphate uridylyltransferase: Sden_2596.
* D-Glucose 1-phosphate <=> alpha-D-Glucose 6-phosphate (R00959, EC 5.4.2.2). Catalysed by phosphoglucomutase: Sden_1985.
